Lipopolysaccharide biosynthesis in Paracoccus aminovorans

Class: Bacterial outer membrane biogenesis. Proteins placed by automatic annotation (unreviewed entries).

Member: 3-deoxy-8-phosphooctulonate synthase (EC 2.5.1.55). Genes: kdsA (SAMN04488021_12452, A0A1I3BT80)
  D-arabinose 5-phosphate + phosphoenolpyruvate + H2O = 3-deoxy-alpha-D-manno-2-octulosonate-8-phosphate + phosphate [RHEA:14053]
